Pathway: Nitrotoluene degradation - Allobosea vestrisii
KEGG pathway bves00633
Organism: Allobosea vestrisii (Prokaryotes > Bacteria > Alphaproteobacteria > Allobosea)
Genes are placed on KEGG's reference pathway by orthology. The organism may not use every step.
Class: Metabolism > Xenobiotics biodegradation and metabolism

[Reactions]
* Trinitrotoluene => 4-Hydroxylamino-2,6-dinitrotoluene. Trinitrotoluene + 2 NADPH + 2 H+ <=> 4-Hydroxylamino-2,6-dinitrotoluene + 2 NADP+ + H2O (R08014, EC 1.-.-.-). Catalysed by N-ethylmaleimide reductase: QO058_07945.
* Trinitrotoluene => 4-Hydroxylamino-2,6-dinitrotoluene. Trinitrotoluene + 2 NADH + 2 H+ <=> 4-Hydroxylamino-2,6-dinitrotoluene + 2 NAD+ + H2O (R08017, EC 1.-.-.-). Catalysed by N-ethylmaleimide reductase: QO058_07945.
* Trinitrotoluene => 2-Hydroxylamino-4,6-dinitrotoluene. Trinitrotoluene + 2 NADH + 2 H+ <=> 2-Hydroxylamino-4,6-dinitrotoluene + 2 NAD+ + H2O (R08042, EC 1.-.-.-). Catalysed by N-ethylmaleimide reductase: QO058_07945.
